Streptomyces sp. S1D4-14
========================

Carbohydrate-active enzymes of this genome, by CAZy family (locus or protein name [GenBank protein]).
Taxonomy ID: 2594461
Lineage: cellular organisms; Bacteria; Bacillati; Actinomycetota; Actinomycetes; Kitasatosporales; Streptomycetaceae; Streptomyces; unclassified Streptomyces
Glycoside Hydrolases (GH) in 210 proteins; GlycosylTransferases (GT) in 83 proteins; Polysaccharide Lyases (PL) in 14 proteins; Carbohydrate Esterases (CE) in 18 proteins; Auxiliary Activitys (AA) in 2 proteins; Carbohydrate-Binding Modules (CBM) in 85 proteins

GH1
  FNV66_22425 [QDN67959.1]
  FNV66_02890 [QDN64718.1]
  FNV66_20760 [QDN73593.1]
  FNV66_46725 [QDN72040.1]
GH2
  FNV66_43005 [QDN71406.1]
  FNV66_44855 [QDN71719.1]
  FNV66_40170 [QDN70941.1]
  FNV66_02920 [QDN64721.1]
  FNV66_04580 [QDN64986.1]
  FNV66_02925 (UidA) [QDN64722.1]
  FNV66_09710 [QDN65769.1]
  FNV66_47710 [QDN72177.1]
GH3
  FNV66_35080 [QDN70059.1]
  FNV66_50470 [QDN72617.1]
  FNV66_19895 [QDN67540.1]
  FNV66_22175 [QDN67915.1]
  FNV66_32360 [QDN69597.1]
  FNV66_29750 (fragment) [QDN69154.1]
  FNV66_12860 [QDN66312.1]
GH3+CBM6
  FNV66_37745 [QDN70524.1]
  FNV66_23380 [QDN68117.1]
GH4
  FNV66_21640 [QDN67826.1]
  FNV66_43035 [QDN71411.1]
GH5
  FNV66_50045 [QDN72557.1]
  FNV66_47965 [QDN72219.1]
  FNV66_44935 [QDN71733.1]
GH6
  FNV66_22660 [QDN67996.1]
  FNV66_13790 [QDN73463.1]
GH9
  FNV66_45160 [QDN71774.1]
GH10+CBM2
  FNV66_32370 [QDN69598.1]
GH11+CBM2
  FNV66_34310 [QDN69917.1]
GH12
  FNV66_37800 [QDN70534.1]
  FNV66_37780 [QDN70530.1]
GH13
  FNV66_17060 [QDN67044.1]
  FNV66_10600 [QDN65919.1]
  FNV66_39645 (TreY) [QDN70849.1]
  FNV66_06730 [QDN65337.1]
  FNV66_36265 [QDN70260.1]
  FNV66_06735 (TreS) [QDN65338.1]
  FNV66_18755 [QDN73546.1]
  FNV66_18775 [QDN67349.1]
  FNV66_04420 [QDN64956.1]
  FNV66_36260 (TreS) [QDN70259.1]
  FNV66_43470 [QDN71482.1]
GH13+CBM20+CBM20
  FNV66_18750 [QDN67345.1]
GH13+CBM41+CBM41+CBM48+GH13
  FNV66_18745 (PulA) [QDN73545.1]
GH15
  FNV66_16045 [QDN73501.1]
  FNV66_16395 [QDN66925.1]
  FNV66_53545 [QDN73058.1]
  FNV66_08380 [QDN65575.1]
  FNV66_29105 [QDN69055.1]
  FNV66_11215 [QDN66027.1]
GH16
  FNV66_06875 (fragment) [QDN65357.1]
GH16+CBM13
  FNV66_03270 [QDN64769.1]
GH16+CBM6
  FNV66_49895 [QDN72535.1]
  FNV66_42955 [QDN71396.1]
GH18
  FNV66_20580 [QDN67654.1]
  FNV66_29045 [QDN69043.1]
  FNV66_13685 [QDN66452.1]
  FNV66_31325 [QDN69421.1]
GH18+CBM5
  FNV66_04990 [QDN65045.1]
GH20
  FNV66_33030 [QDN73869.1]
  FNV66_23250 [QDN73645.1]
  FNV66_04870 [QDN65026.1]
  FNV66_22340 [QDN67946.1]
  FNV66_44905 [QDN71728.1]
GH23
  FNV66_26810 [QDN68686.1]
GH25
  FNV66_16480 [QDN66940.1]
  FNV66_36410 [QDN73934.1]
  FNV66_35330 [QDN70099.1]
GH26
  FNV66_32195 [QDN69569.1]
GH27
  FNV66_04340 [QDN64943.1]
GH27+CBM13
  FNV66_49045 [QDN72395.1]
GH27+CBM35
  FNV66_07540 [QDN65453.1]
GH27+CBM35+CBM13
  FNV66_09730 [QDN65773.1]
GH27+CBM51
  FNV66_11335 [QDN73424.1]
GH28+GH29+CBM32+GH27+GH18
  FNV66_42010 [QDN71238.1]
GH29
  FNV66_44900 [QDN71727.1]
  FNV66_44910 [QDN71729.1]
  FNV66_10845 [QDN65964.1]
GH30
  FNV66_41230 [QDN74024.1]
GH30+CBM13
  FNV66_49230 [QDN72427.1]
  FNV66_36980 [QDN70390.1]
GH31
  FNV66_23370 (YicI) [QDN68115.1]
  FNV66_37790 [QDN70532.1]
  FNV66_13450 [QDN66408.1]
GH32+CBM38+CBM38+GH32
  FNV66_47185 [QDN72107.1]
GH33
  FNV66_42050 [QDN71246.1]
  FNV66_18935 [QDN67378.1]
  FNV66_20730 [QDN67679.1]
GH35
  FNV66_12870 [QDN66314.1]
  FNV66_17600 [QDN67140.1]
  FNV66_20105 [QDN67578.1]
GH36
  FNV66_20400 [QDN67627.1]
  FNV66_07565 [QDN65457.1]
  FNV66_04320 [QDN64939.1]
  FNV66_44050 [QDN71583.1]
GH38
  FNV66_44945 [QDN71735.1]
  FNV66_43040 [QDN71412.1]
  FNV66_04575 [QDN73289.1]
GH39
  FNV66_15720 [QDN66807.1]
GH39+CBM13
  FNV66_51530 [QDN72771.1]
GH39+CBM35+CBM35+CBM35
  FNV66_51535 [QDN72772.1]
  FNV66_11440 [QDN66068.1]
GH39+CBMnc
  FNV66_05475 [QDN65129.1]
GH42
  FNV66_45595 [QDN71846.1]
  FNV66_37770 [QDN70528.1]
  FNV66_49235 [QDN72428.1]
  FNV66_10790 [QDN65953.1]
GH43
  FNV66_20115 [QDN67580.1]
  FNV66_46410 (fragment) [QDN74122.1]
GH43+CBM13
  FNV66_39915 [QDN70899.1]
GH43+CBM42
  FNV66_45205 [QDN71780.1]
  FNV66_45210 [QDN71781.1]
GH43+CBM91
  FNV66_02940 [QDN64724.1]
  FNV66_16740 [QDN66988.1]
GH43+GH43
  FNV66_16685 [QDN66979.1]
GH46
  FNV66_17700 [QDN67159.1]
  FNV66_40870 [QDN74014.1]
GH51
  FNV66_20110 [QDN67579.1]
  FNV66_14600 [QDN66605.1]
GH54+CBM42
  FNV66_19305 [QDN73559.1]
GH55
  FNV66_07525 [QDN65450.1]
GH63
  FNV66_51560 [QDN72777.1]
GH64
  FNV66_09045 [QDN65669.1]
GH65
  FNV66_49580 [QDN72488.1]
GH74+CBM2
  FNV66_41925 [QDN71224.1]
GH75
  FNV66_41970 [QDN71232.1]
  FNV66_10495 [QDN65899.1]
GH76
  FNV66_04895 [QDN65031.1]
  FNV66_49040 [QDN72394.1]
  FNV66_49050 [QDN72396.1]
GH77
  FNV66_21560 (MalQ) [QDN67810.1]
GH78
  FNV66_02995 [QDN64735.1]
  FNV66_04890 [QDN65030.1]
GH85
  FNV66_44940 [QDN71734.1]
GH87+CBM32+CBM32
  FNV66_44370 [QDN71635.1]
GH92
  FNV66_11025 (fragment) [QDN65997.1]
  FNV66_48790 [QDN72350.1]
  FNV66_39100 [QDN70758.1]
  FNV66_46015 [QDN71916.1]
  FNV66_04000 [QDN64881.1]
GH93+CBM13
  FNV66_45600 [QDN74110.1]
GH93+CBM13+CBM13
  FNV66_50460 [QDN72615.1]
GH95
  FNV66_07535 [QDN65452.1]
  FNV66_37775 [QDN70529.1]
  FNV66_40325 [QDN70964.1]
GH97
  FNV66_36900 [QDN70375.1]
GH105
  FNV66_48745 [QDN72342.1]
  FNV66_42000 [QDN71236.1]
GH114
  FNV66_47665 [QDN72169.1]
GH115
  FNV66_31975 [QDN69529.1]
GH125
  FNV66_49015 [QDN74176.1]
GH127
  FNV66_05455 [QDN65126.1]
GH141
  FNV66_39735 [QDN70867.1]
GH146
  FNV66_45215 [QDN71782.1]
GH154
  FNV66_39930 [QDN70902.1]
GH171
  FNV66_15520 [QDN66772.1]
  FNV66_04025 [QDN64885.1]
GH176
  FNV66_20525 [QDN67643.1]
  FNV66_38540 [QDN73969.1]
GH178
  FNV66_19370 [QDN67448.1]
GH184
  FNV66_34545 [QDN69962.1]
  FNV66_51815 [QDN72819.1]
GHnc
  FNV66_19110 [QDN73552.1]
  FNV66_01040 [QDN64448.1]
  FNV66_49275 [QDN72435.1]
  FNV66_15915 [QDN66844.1]
  FNV66_19455 [QDN67465.1]
  FNV66_17480 [QDN67120.1]
  FNV66_52890 [QDN72968.1]
  FNV66_34760 [QDN70002.1]
  FNV66_16220 [QDN66893.1]
  FNV66_34140 [QDN69889.1]
  FNV66_04415 [QDN64955.1]
  FNV66_00920 [QDN64424.1]
GHnc+CBM50
  FNV66_24205 [QDN68247.1]
  FNV66_24210 [QDN68248.1]
  FNV66_44830 [QDN71715.1]
  FNV66_15920 [QDN66845.1]
GT1
  FNV66_40450 [QDN70985.1]
  FNV66_53345 [QDN73033.1]
  FNV66_39695 (MgT) [QDN70859.1]
GT2
  FNV66_08730 [QDN65627.1]
  FNV66_23480 [QDN68133.1]
  FNV66_15700 [QDN66804.1]
  FNV66_23470 [QDN68131.1]
  FNV66_10890 [QDN65973.1]
  FNV66_32210 [QDN69571.1]
  FNV66_33875 [QDN69845.1]
  FNV66_23575 [QDN68147.1]
  FNV66_50620 [QDN74227.1]
  FNV66_23475 [QDN68132.1]
  FNV66_07045 [QDN65386.1]
  FNV66_33105 [QDN69717.1]
  FNV66_23840 [QDN68190.1]
  FNV66_33800 [QDN69832.1]
  FNV66_39465 [QDN70820.1]
  FNV66_13645 [QDN66444.1]
  FNV66_32190 [QDN69568.1]
  FNV66_21785 (fragment) [QDN67850.1]
  FNV66_33790 [QDN69830.1]
  FNV66_21100 [QDN67733.1]
  FNV66_28965 [QDN73774.1]
  FNV66_41260 [QDN71113.1]
  FNV66_27375 [QDN68770.1]
  FNV66_23515 [QDN73653.1]
  FNV66_00700 (fragment) [QDN64385.1]
  FNV66_22650 [QDN67994.1]
  FNV66_21800 [QDN67853.1]
  FNV66_21105 [QDN67734.1]
GT4
  FNV66_34745 [QDN70000.1]
  FNV66_44845 (GlgA) [QDN71717.1]
  FNV66_20155 [QDN67587.1]
  FNV66_13590 [QDN66433.1]
  FNV66_14210 [QDN66543.1]
  FNV66_21825 [QDN67858.1]
  FNV66_42560 [QDN74054.1]
  FNV66_16060 [QDN66868.1]
  FNV66_21095 [QDN67732.1]
  FNV66_18305 [QDN67265.1]
  FNV66_33920 [QDN69852.1]
  FNV66_19380 [QDN67450.1]
  FNV66_13585 [QDN66432.1]
  FNV66_41335 [QDN71128.1]
  FNV66_26420 (MshA) [QDN68618.1]
  FNV66_41295 [QDN71120.1]
  FNV66_23570 (fragment) [QDN73655.1]
  FNV66_08745 [QDN65629.1]
  FNV66_42810 [QDN74060.1]
  FNV66_21805 [QDN67854.1]
GT20
  FNV66_26125 [QDN68568.1]
GT26
  FNV66_21830 [QDN73620.1]
GT28
  FNV66_31070 [QDN73822.1]
  FNV66_18035 (MurG) [QDN67217.1]
  FNV66_02485 [QDN64662.1]
GT35
  FNV66_36280 [QDN73932.1]
GT39
  FNV66_24580 [QDN68312.1]
GT51
  FNV66_27930 [QDN68861.1]
  FNV66_29180 [QDN69067.1]
  FNV66_29935 [QDN69182.1]
  FNV66_19730 [QDN67510.1]
  FNV66_28775 (fragment) [QDN73768.1]
  FNV66_22950 [QDN68042.1]
  FNV66_34190 [QDN69897.1]
GT81
  FNV66_26120 [QDN68567.1]
GT87
  FNV66_10725 [QDN65941.1]
  FNV66_25985 (fragment) [QDN73710.1]
  FNV66_19505 [QDN67472.1]
  FNV66_21010 (fragment) [QDN73601.1]
GT119
  FNV66_18040 (FtsW) [QDN67218.1]
  FNV66_46905 (RodA) [QDN72070.1]
  FNV66_21240 (RodA) [QDN67758.1]
  FNV66_28190 [QDN68904.1]
  FNV66_51810 [QDN72818.1]
  FNV66_35420 [QDN70115.1]
GTnc
  FNV66_23770 [QDN68178.1]
  FNV66_15705 [QDN66805.1]
  FNV66_30290 [QDN69244.1]
  FNV66_15860 [QDN66834.1]
  FNV66_43970 [QDN71569.1]
PL1
  FNV66_16725 [QDN66986.1]
  FNV66_48180 [QDN72256.1]
  FNV66_28650 [QDN68985.1]
PL3
  FNV66_16675 [QDN66977.1]
  FNV66_48185 [QDN72257.1]
PL4
  FNV66_39920 [QDN70900.1]
PL9
  FNV66_51445 [QDN72755.1]
  FNV66_16710 [QDN66983.1]
  FNV66_16680 [QDN66978.1]
PL11
  FNV66_41920 [QDN71223.1]
PL12
  FNV66_41310 [QDN71123.1]
PL26
  FNV66_14280 [QDN66553.1]
PL38
  FNV66_13780 [QDN66470.1]
PL42
  FNV66_46635 [QDN72025.1]
CE1
  FNV66_20325 [QDN67616.1]
CE4
  FNV66_45045 [QDN71754.1]
  FNV66_05360 [QDN65108.1]
  FNV66_40430 [QDN74000.1]
  FNV66_29150 [QDN69063.1]
  FNV66_31075 [QDN69377.1]
CE4+CBM2
  FNV66_34315 [QDN69918.1]
CE4+GT2
  FNV66_31335 [QDN69423.1]
  FNV66_23335 [QDN68109.1]
CE7
  FNV66_10570 [QDN65913.1]
CE8
  FNV66_16720 [QDN66985.1]
  FNV66_16715 [QDN66984.1]
CE9
  FNV66_26150 (NagA) [QDN68573.1]
CE12
  FNV66_39925 [QDN70901.1]
  FNV66_16730 [QDN73511.1]
CE14
  FNV66_34480 (MshB) [QDN69950.1]
  FNV66_02560 [QDN64672.1]
  FNV66_33760 (McA) [QDN69824.1]
AA10
  FNV66_22630 [QDN67991.1]
AA10+CBM2
  FNV66_39095 [QDN70757.1]
CBM2
  FNV66_40210 [QDN70948.1]
CBM2+GH18
  FNV66_35905 [QDN70195.1]
  FNV66_22435 [QDN67961.1]
CBM2+GH48
  FNV66_41930 [QDN71225.1]
CBM2+GH5
  FNV66_41935 [QDN71226.1]
CBM2+GH6
  FNV66_41940 [QDN71227.1]
CBM3+GHnc
  FNV66_04880 [QDN65028.1]
CBM6
  FNV66_42150 [QDN71265.1]
CBM11+GH3
  FNV66_36985 [QDN70391.1]
CBM12+GH19
  FNV66_09560 [QDN65746.1]
CBM13
  FNV66_07630 (fragment) [QDN65467.1]
  FNV66_48750 [QDN72343.1]
  FNV66_07355 [QDN65431.1]
  FNV66_50070 [QDN74205.1]
  FNV66_47470 [QDN72140.1]
  FNV66_08270 [QDN65560.1]
CBM13+GH18
  FNV66_48760 [QDN74172.1]
CBM13+GH55
  FNV66_48755 [QDN72344.1]
CBM16+GH18
  FNV66_34025 [QDN69869.1]
  FNV66_37715 [QDN70518.1]
  FNV66_43045 [QDN74065.1]
CBM32
  FNV66_44365 [QDN71634.1]
  FNV66_44375 [QDN71636.1]
CBM32+CBM32+CBM32+GH2
  FNV66_22875 [QDN68032.1]
CBM32+CBM32+CBM32+GH87
  FNV66_08460 [QDN65588.1]
CBM32+GH64
  FNV66_08465 [QDN65589.1]
CBM35
  FNV66_26165 [QDN68576.1]
  FNV66_42015 [QDN71239.1]
CBM42
  FNV66_16935 [QDN67021.1]
CBM48+GH13
  FNV66_39610 (TreZ) [QDN70843.1]
  FNV66_39650 (GlgX) [QDN70850.1]
  FNV66_36250 (GlgB) [QDN70257.1]
  FNV66_06745 (GlgB) [QDN65340.1]
  FNV66_36340 (GlgX) [QDN70272.1]
CBM50
  FNV66_00885 [QDN64498.1]
CBM50+GHnc
  FNV66_31475 [QDN69446.1]
CBM56+GH64
  FNV66_49890 [QDN72534.1]
CBM61+GH53
  FNV66_10785 [QDN65952.1]
CBM67+CBM67+GH78
  FNV66_05210 [QDN65083.1]
  FNV66_48945 [QDN72379.1]
CBMnc
  FNV66_05990 [QDN65212.1]
  FNV66_45165 [QDN74104.1]
  FNV66_47770 [QDN72189.1]
  FNV66_23995 [QDN68216.1]
CBMnc+GH92
  FNV66_39105 [QDN73977.1]